Malonyl-CoA biosynthesis in Gloeophyllum trabeum ATCC 11539

Class: Lipid metabolism. Proteins placed by automatic annotation (unreviewed entries).

Sub-pathway: malonyl-CoA from acetyl-CoA
Step 1 of 1: biotin carboxylase (EC 6.3.4.14); acetyl-CoA carboxylase (EC 6.4.1.2). Genes: GLOTRDRAFT_59990 (S7QBB3)
  N(6)-biotinyl-L-lysyl-[protein] + hydrogencarbonate + ATP = N(6)-carboxybiotinyl-L-lysyl-[protein] + ADP + phosphate + H(+) [RHEA:13501]
  hydrogencarbonate + acetyl-CoA + ATP = malonyl-CoA + ADP + phosphate + H(+) [RHEA:11308]
